Pathway: Pyrimidine metabolism - Bemisia tabaci (sweet potato whitefly)
KEGG pathway btab00240
Organism: Bemisia tabaci (sweet potato whitefly) (Eukaryotes > Animals > Insects > other Insecta)
Projected from a reference pathway through KEGG orthologs, so not all of it need apply to this organism.
Class: Metabolism > Nucleotide metabolism

## Pyrimidine degradation, uracil => beta-alanine, thymine => 3-aminoisobutanoate (module M00046, complete in this genome)
1) Uracil <=> 5,6-Dihydrouracil. 5,6-Dihydrouracil + NADP+ <=> Uracil + NADPH + H+ (R00978, EC 1.3.1.2). Catalysed by dihydropyrimidine dehydrogenase (NADP+): su(r) (109030148).
2) 5,6-Dihydrouracil <=> 3-Ureidopropionate. 5,6-Dihydrouracil + H2O <=> 3-Ureidopropionate (R02269, EC 3.5.2.2). Catalysed by dihydropyrimidinase: CRMP (109034435).
3) 3-Ureidopropionate => beta-Alanine. 3-Ureidopropionate + H2O <=> beta-Alanine + CO2 + Ammonia (R00905, EC 3.5.1.6). Catalysed by beta-ureidopropionase: pyd3 (109043677).
4) New starting compound: Thymine <=> (R)-5,6-Dihydrothymine. (R)-5,6-Dihydrothymine + NADP+ <=> Thymine + NADPH + H+ (R01415, EC 1.3.1.2). Catalysed by dihydropyrimidine dehydrogenase (NADP+): su(r).
5) (R)-5,6-Dihydrothymine <=> (R)-3-Ureidoisobutyrate. (R)-5,6-Dihydrothymine + H2O <=> (R)-3-Ureidoisobutyrate (R03055, EC 3.5.2.2). Catalysed by dihydropyrimidinase: CRMP.
6) (R)-3-Ureidoisobutyrate => (R)-3-Amino-2-methylpropanoate. (R)-3-Ureidoisobutyrate + H2O <=> (R)-3-Amino-2-methylpropanoate + CO2 + Ammonia (R04666, EC 3.5.1.6). Catalysed by beta-ureidopropionase: pyd3.

## Pyrimidine deoxyribonucleotide biosynthesis, UDP => dTTP (module M00938, complete in this genome)
1) UDP => dUDP. dUDP + Thioredoxin disulfide + H2O <=> Thioredoxin + UDP (R02018, EC 1.17.4.1). Catalysed by ribonucleoside-diphosphate reductase subunit M1: RnrL (109036078); ribonucleoside-diphosphate reductase subunit M2: RnrS (109040977).
2) dUDP <=> dUTP. ATP + dUDP <=> ADP + dUTP (R02331, EC 2.7.4.6). Catalysed by nucleoside-diphosphate kinase: 109042417, awd (109030906), nmdyn-D7 (109033198).
3) dUTP => dUMP. dUTP + H2O <=> dUMP + Diphosphate (R02100, EC 3.6.1.23). Catalysed by dUTP diphosphatase: dUTPase (109031833).
4) dUMP => dTMP. dUMP + 5,10-Methylenetetrahydrofolate <=> Dihydrofolate + dTMP (R02101, EC 2.1.1.45). Catalysed by thymidylate synthase: Ts (109031566).
5) dTMP => dTDP. ATP + dTMP <=> ADP + dTDP (R02094, EC 2.7.4.9). Catalysed by dTMP kinase: 109044305.
6) dTDP <=> dTTP. ATP + dTDP <=> ADP + dTTP (R02093, EC 2.7.4.6). Catalysed by nucleoside-diphosphate kinase: 109042417, awd, nmdyn-D7.

## Pyrimidine ribonucleotide biosynthesis, UMP => UDP/UTP,CDP/CTP (module M00052, complete in this genome)
1) UMP <=> UDP. ATP + UMP <=> ADP + UDP (R00158, EC 2.7.4.14). Catalysed by UMP-CMP kinase: Cmpk (109041201).
2) UDP <=> UTP. ATP + UDP <=> ADP + UTP (R00156, EC 2.7.4.6). Catalysed by nucleoside-diphosphate kinase: 109042417, awd, nmdyn-D7.
3) UTP => CTP. ATP + UTP + Ammonia <=> ADP + Orthophosphate + CTP (R00571, EC 6.3.4.2). Catalysed by CTP synthase: 109033227, 109039296. Alternatively: ATP + UTP + L-Glutamine + H2O <=> ADP + Orthophosphate + CTP + L-Glutamate (R00573, EC 6.3.4.2). Catalysed by CTP synthase: 109033227, 109039296.
4) CTP <=> CDP. ATP + CDP <=> ADP + CTP (R00570, EC 2.7.4.6). Catalysed by nucleoside-diphosphate kinase: 109042417, awd, nmdyn-D7.

## Deoxyribonucleotide biosynthesis, ADP/GDP/CDP/UDP => dATP/dGTP/dCTP/dUTP (module M00053, complete in this genome)
1) ADP => dADP. dADP + Thioredoxin disulfide + H2O <=> Thioredoxin + ADP (R02017, EC 1.17.4.1). Catalysed by ribonucleoside-diphosphate reductase subunit M1: RnrL; ribonucleoside-diphosphate reductase subunit M2: RnrS.
2) dADP => dATP. ATP + dADP <=> ADP + dATP (R01137, EC 2.7.4.6). Catalysed by nucleoside-diphosphate kinase: 109042417, awd, nmdyn-D7.
3) New starting compound: GDP => dGDP. dGDP + Thioredoxin disulfide + H2O <=> GDP + Thioredoxin (R02019, EC 1.17.4.1). Catalysed by ribonucleoside-diphosphate reductase subunit M1: RnrL; ribonucleoside-diphosphate reductase subunit M2: RnrS.
4) dGDP => dGTP. ATP + dGDP <=> ADP + dGTP (R01857, EC 2.7.4.6). Catalysed by nucleoside-diphosphate kinase: 109042417, awd, nmdyn-D7.
5) New starting compound: CDP => dCDP. dCDP + Thioredoxin disulfide + H2O <=> Thioredoxin + CDP (R02024, EC 1.17.4.1). Catalysed by ribonucleoside-diphosphate reductase subunit M1: RnrL; ribonucleoside-diphosphate reductase subunit M2: RnrS.
6) dCDP <=> dCTP. ATP + dCDP <=> ADP + dCTP (R02326, EC 2.7.4.6). Catalysed by nucleoside-diphosphate kinase: 109042417, awd, nmdyn-D7.
7) New starting compound: UDP => dUDP. Reaction R02018 (RnrL, RnrS), as in step 1 of module M00938.
8) dUDP <=> dUTP. Reaction R02331 (109042417, awd, nmdyn-D7), as in step 2 of module M00938.

## De novo pyrimidine biosynthesis, glutamine (+ PRPP) => UMP (module M00051, partly present)
1) L-Glutamine => Carbamoyl phosphate. 2 ATP + L-Glutamine + HCO3- + H2O <=> 2 ADP + Orthophosphate + L-Glutamate + Carbamoyl phosphate (R00575, EC 6.3.5.5). Catalysed by carbamoyl-phosphate synthase / aspartate carbamoyltransferase / dihydroorotase: r (109033141).
2) Carbamoyl phosphate => N-Carbamoyl-L-aspartate. Carbamoyl phosphate + L-Aspartate <=> Orthophosphate + N-Carbamoyl-L-aspartate (R01397, EC 2.1.3.2). Catalysed by carbamoyl-phosphate synthase / aspartate carbamoyltransferase / dihydroorotase: r.
3) N-Carbamoyl-L-aspartate <=> (S)-Dihydroorotate. (S)-Dihydroorotate + H2O <=> N-Carbamoyl-L-aspartate (R01993, EC 3.5.2.3). Catalysed by carbamoyl-phosphate synthase / aspartate carbamoyltransferase / dihydroorotase: r.
4) (S)-Dihydroorotate <=> Orotate. (S)-Dihydroorotate + Quinone <=> Orotate + Hydroquinone (R01868, EC 1.3.5.2). Catalysed by dihydroorotate dehydrogenase: Dhod (109030692).
5) Orotate + 5-Phospho-alpha-D-ribose 1-diphosphate <=> Orotidine 5'-phosphate. Orotidine 5'-phosphate + Diphosphate <=> Orotate + 5-Phospho-alpha-D-ribose 1-diphosphate (R01870, EC 2.4.2.10). Catalysed by uridine monophosphate synthetase: r-l (109036513).
6) Orotidine 5'-phosphate => UMP. Orotidine 5'-phosphate <=> UMP + CO2 (R00965, EC 4.1.1.23). Catalysed by uridine monophosphate synthetase: r-l.

## Further reactions
* UMP => Uridine. UMP + H2O <=> Uridine + Orthophosphate (R00963, EC 3.1.3.5). Catalysed by 5'-nucleotidase: Nt5b (109044515); 5'-nucleotidase: 109030582.
* Uridine => UMP. ATP + Uridine <=> ADP + UMP (R00964, EC 2.7.1.48). Catalysed by uridine kinase: Uck (109037857), l(2)k01209 (109040308).
* Uracil <=> Pseudouridine 5'-phosphate. Uracil + D-Ribose 5-phosphate <=> Pseudouridine 5'-phosphate + H2O (R01055, EC 4.2.1.70). Catalysed by pseudouridylate synthase / pseudouridine kinase: 109038577.
* Uridine => UMP. UTP + Uridine <=> UDP + UMP (R00967). Catalysed by uridine kinase: Uck, l(2)k01209.
* Uridine => UMP. GTP + Uridine <=> GDP + UMP (R00968, EC 2.7.1.48). Catalysed by uridine kinase: Uck, l(2)k01209.
* Uridine => UMP. ITP + Uridine <=> IDP + UMP (R00970). Catalysed by uridine kinase: Uck, l(2)k01209.
* Uridine <=> Uracil. Uridine + Orthophosphate <=> Uracil + alpha-D-Ribose 1-phosphate (R01876, EC 2.4.2.3). Catalysed by uridine phosphorylase: 109033958.
* Uridine => UMP. dGTP + Uridine <=> dGDP + UMP (R01880). Catalysed by uridine kinase: Uck, l(2)k01209.
* Uridine => UMP. dTTP + Uridine <=> dTDP + UMP (R02097). Catalysed by uridine kinase: Uck, l(2)k01209.
* Uridine => UMP. dCTP + Uridine <=> dCDP + UMP (R02327). Catalysed by uridine kinase: Uck, l(2)k01209.
* Uridine => UMP. dUTP + Uridine <=> dUDP + UMP (R02332). Catalysed by uridine kinase: Uck, l(2)k01209.
* UDP => UMP. UDP + H2O <=> UMP + Orthophosphate (R00155, EC 3.6.1.6). Catalysed by ectonucleoside triphosphate diphosphohydrolase 5/6: NTPase (109033477); soluble calcium-activated nucleotidase 1: 109037793.
* dUMP => dUDP. ATP + dUMP <=> ADP + dUDP (R02098, EC 2.7.4.9). Catalysed by dTMP kinase: 109044305.
* dUMP => Deoxyuridine. dUMP + H2O <=> Deoxyuridine + Orthophosphate (R02102, EC 3.1.3.5, 3.1.3.89). Catalysed by 5'-nucleotidase: Nt5b; 5'-deoxynucleotidase: 109034127; 5'-nucleotidase: 109030582.
* Deoxyuridine => dUMP. ATP + Deoxyuridine <=> ADP + dUMP (R02099, EC 2.7.1.145, 2.7.1.21). Catalysed by thymidine kinase: 109035918; deoxynucleoside kinase: 109030166, 109030645, 109042887.
* Deoxyuridine <=> Uracil. Deoxyuridine + Orthophosphate <=> Uracil + 2-Deoxy-D-ribose 1-phosphate (R02484, EC 2.4.2.3, 2.4.2.4). Catalysed by uridine phosphorylase: 109033958; thymidine phosphorylase: 109030996.
* dTMP => Thymidine. dTMP + H2O <=> Thymidine + Orthophosphate (R01569, EC 3.1.3.5, 3.1.3.89). Catalysed by 5'-nucleotidase: Nt5b; 5'-deoxynucleotidase: 109034127; 5'-nucleotidase: 109030582.
* Thymidine => dTMP. ATP + Thymidine <=> ADP + dTMP (R01567, EC 2.7.1.145, 2.7.1.21). Catalysed by thymidine kinase: 109035918; deoxynucleoside kinase: 109030166, 109030645, 109042887.
* Thymidine <=> Thymine + 2-Deoxy-D-ribose 1-phosphate. Thymidine + Orthophosphate <=> Thymine + 2-Deoxy-D-ribose 1-phosphate (R01570, EC 2.4.2.4). Catalysed by thymidine phosphorylase: 109030996.
* Cytidine => CMP. ATP + Cytidine <=> ADP + CMP (R00513, EC 2.7.1.48). Catalysed by uridine kinase: Uck, l(2)k01209.
* CMP => Cytidine. CMP + H2O <=> Cytidine + Orthophosphate (R00511, EC 3.1.3.5). Catalysed by 5'-nucleotidase: Nt5b; 5'-nucleotidase: 109030582.
* Cytidine => CMP. UTP + Cytidine <=> UDP + CMP (R00516). Catalysed by uridine kinase: Uck, l(2)k01209.
* CMP <=> CDP. ATP + CMP <=> ADP + CDP (R00512, EC 2.7.4.14). Catalysed by UMP-CMP kinase: Cmpk.
* dCMP => dUMP. dCMP + H2O <=> dUMP + Ammonia (R01663, EC 3.5.4.12). Catalysed by dCMP deaminase: 109031304.
* dCMP => Deoxycytidine. dCMP + H2O <=> Deoxycytidine + Orthophosphate (R01664, EC 3.1.3.5, 3.1.3.89). Catalysed by 5'-nucleotidase: Nt5b; 5'-deoxynucleotidase: 109034127; 5'-nucleotidase: 109030582.
* Deoxycytidine => dCMP. ATP + Deoxycytidine <=> ADP + dCMP (R01666, EC 2.7.1.145). Catalysed by deoxynucleoside kinase: 109030166, 109030645, 109042887.
* dCMP <=> dCDP. ATP + dCMP <=> ADP + dCDP (R01665, EC 2.7.4.14). Catalysed by UMP-CMP kinase: Cmpk.
* 2'-Deoxy-5-hydroxymethylcytidine-5'-diphosphate => 2'-Deoxy-5-hydroxymethylcytidine-5'-triphosphate. 2'-Deoxy-5-hydroxymethylcytidine-5'-diphosphate + ATP <=> 2'-Deoxy-5-hydroxymethylcytidine-5'-triphosphate + ADP (R00139, EC 2.7.4.6). Catalysed by nucleoside-diphosphate kinase: 109042417, awd, nmdyn-D7.
* Deoxycytidine => Deoxyuridine. Deoxycytidine + H2O <=> Deoxyuridine + Ammonia (R02485, EC 3.5.4.5). Catalysed by cytidine deaminase: 109043073.
* Cytidine => CMP. GTP + Cytidine <=> GDP + CMP (R00517, EC 2.7.1.48). Catalysed by uridine kinase: Uck, l(2)k01209.
* Cytidine => CMP. dATP + Cytidine <=> dADP + CMP (R01548). Catalysed by uridine kinase: Uck, l(2)k01209.
* Cytidine => Uridine. Cytidine + H2O <=> Uridine + Ammonia (R01878, EC 3.5.4.5). Catalysed by cytidine deaminase: 109043073.
* Cytidine => CMP. dGTP + Cytidine <=> dGDP + CMP (R02091). Catalysed by uridine kinase: Uck, l(2)k01209.
* Cytidine => CMP. dCTP + Cytidine <=> dCDP + CMP (R02371). Catalysed by uridine kinase: Uck, l(2)k01209.
* Cytidine => CMP. dUTP + Cytidine <=> dUDP + CMP (R02372). Catalysed by uridine kinase: Uck, l(2)k01209.
* P1,P4-Bis(5'-uridyl) tetraphosphate => UTP. P1,P4-Bis(5'-uridyl) tetraphosphate + H2O <=> UTP + UMP (R00969, EC 3.6.1.17). Catalysed by bis(5'-nucleosidyl)-tetraphosphatase: Datp (109042310).
* Pseudouridine => Pseudouridine 5'-phosphate. ATP + Pseudouridine <=> ADP + Pseudouridine 5'-phosphate (R03315, EC 2.7.1.83). Catalysed by pseudouridylate synthase / pseudouridine kinase: 109038577.

## Compounds on the reference map, across all species
UDP; DNA; RNA; CMP; CTP; L-Glutamine; UTP; Urea; beta-Alanine; UMP; Uracil; CDP; 5-Phospho-alpha-D-ribose 1-diphosphate; Carbamoyl phosphate; Thymine; Thymidine; 3-Oxopropanoate; dCMP; Orotate; Uridine; (S)-Dihydroorotate; dTDP; dTMP; dUMP; Cytosine; Malonate; 5,6-Dihydrouracil; N-Carbamoyl-L-aspartate; dCTP; dTTP; dUTP; Cytidine; Deoxyuridine; 2-Deoxy-D-ribose 1-phosphate; dCDP; Barbiturate; Deoxycytidine; 3',5'-Cyclic CMP; 3-Hydroxypropanoate; Orotidine 5'-phosphate; Pseudouridine 5'-phosphate; (R)-3-Amino-2-methylpropanoate; dUDP; 3'-UMP; Carbamate; Pseudouridine; Methylmalonate; 2',3'-Cyclic CMP; 2',3'-Cyclic UMP; 5-Methylcytosine; 3-Ureidopropionate; 5-Hydroxymethyldeoxycytidylate; 5-Methylbarbiturate; 3'-CMP; P1,P4-Bis(5'-uridyl) tetraphosphate; 2'-Deoxy-5-hydroxymethylcytidine-5'-diphosphate; 2'-Deoxy-5-hydroxymethylcytidine-5'-triphosphate; 3-Oxo-3-ureidopropanoate; (Z)-3-Ureidoacrylate peracid; (Z)-3-Peroxyaminoacrylate; Aminoacrylate; Ureidoacrylate; 3-Oxo-3-ureidoisobutyrate; (R)-5,6-Dihydrothymine; (R)-3-Ureidoisobutyrate; 3',5'-Cyclic UMP

## Modules complete in this genome
* Pyrimidine degradation, uracil => beta-alanine, thymine => 3-aminoisobutanoate (M00046)
* Pyrimidine ribonucleotide biosynthesis, UMP => UDP/UTP,CDP/CTP (M00052)
* Deoxyribonucleotide biosynthesis, ADP/GDP/CDP/UDP => dATP/dGTP/dCTP/dUTP (M00053)
* Pyrimidine deoxyribonucleotide biosynthesis, UDP => dTTP (M00938)

## Related pathways
* Pentose phosphate pathway; Arginine biosynthesis; Alanine, aspartate and glutamate metabolism; Valine, leucine and isoleucine degradation; beta-Alanine metabolism
